Glycosylphosphatidylinositol-anchor biosynthesis in Lentzea fradiae

Class: Glycolipid biosynthesis. Proteins placed by automatic annotation (unreviewed entries).

Other members. Genes: SAMN05216553_118136 (A0A1G8AV97)
